Translation factors in Natronobacterium gregoryi SP2

Genome GCF_000230715.2 (Euryarchaeota); 13 of 21 orthologous groups present.

- SUI1, Translation initiation factor 1 (eIF-1/SUI1) (COG0023): NATGR_RS08380 (WP_005578377.1, 99 aa)
- Efp, Translation elongation factor P (EF-P)/translation initiation factor 5A (eIF-5A) (COG0231): NATGR_RS15610 (WP_005581061.1, 124 aa)
- InfA, Translation initiation factor IF-1 (COG0361): NATGR_RS08590 (WP_005578303.1, 96 aa), NATGR_RS10730 (WP_074929683.1, 94 aa)
- FusA, Translation elongation factor EF-G, a GTPase (COG0480): NATGR_RS05860 (WP_005580579.1, 728 aa)
- InfB, Translation initiation factor IF-2, a GTPase (COG0532): NATGR_RS04890 (WP_005581670.1, 599 aa)
- SUI2, Translation initiation factor 2, alpha subunit (eIF-2alpha) (COG1093): NATGR_RS03795 (WP_005581375.1, 266 aa)
- GCD2, Translation initiation factor 2B subunit, eIF-2B alpha/beta/delta family (COG1184): NATGR_RS05480 (WP_005580669.1, 327 aa), NATGR_RS11180 (WP_005579385.1, 434 aa), NATGR_RS17575 (WP_005575805.1, 283 aa)
- eRF1, Peptide chain release factor 1 (eRF1) (COG1503): NATGR_RS03580 (WP_005581432.1, 316 aa), NATGR_RS09770 (WP_005577613.1, 419 aa)
- GCD7, Translation initiation factor 2, beta subunit (eIF-2beta)/eIF-5 N-terminal domain (COG1601): NATGR_RS13395 (WP_005580552.1, 203 aa)
- TIF6, Translation initiation factor 6 (eIF-6) (COG1976): NATGR_RS07490 (WP_005578754.1, 221 aa)
- EFB1, Translation elongation factor EF-1beta (COG2092): NATGR_RS10265 (WP_005575617.1, 88 aa)
- TEF1, Translation elongation factor EF-1alpha (GTPase) (COG5256): NATGR_RS04300 (WP_005581250.1, 420 aa)
- GCD11, Translation initiation factor 2, gamma subunit (eIF-2gamma, GTPase) (COG5257): NATGR_RS11300 (WP_005579413.1, 411 aa)
Not found in this genome: TufA (COG0050), Pth (COG0193), PrfA (COG0216), Tsf (COG0264), InfC (COG0290), PrfB (COG1186), SelB (COG3276), PrfC (COG4108)
